Organism: Mycobacterium nebraskense. Proteins placed by automatic annotation (unreviewed entries).

Member: cytochrome-c oxidase (EC 7.1.1.9). Genes: AWC17_10020 (A0A1X1Z5W9)
  4 Fe(II)-[cytochrome c] + O2 + 8 H(+)(in) = 4 Fe(III)-[cytochrome c] + 2 H2O + 4 H(+)(out) [RHEA:11436]

Pathway: oxidative phosphorylation (energy metabolism) in Mycobacterium nebraskense.
